Organism: [Clostridium] innocuum 2959. Proteins placed by automatic annotation (unreviewed entries).

Sub-pathway: UMP from uracil
Step 1 of 1: uracil phosphoribosyltransferase (EC 2.4.2.9). Genes: upp (HMPREF1094_01228, N9WZA0)
  UMP + diphosphate = 5-phospho-alpha-D-ribose 1-diphosphate + uracil [RHEA:13017]

Sub-pathway: UMP from uridine
Step 1 of 1: uridine/cytidine kinase (EC 2.7.1.48). Genes: udk (HMPREF1094_03609, N9V5J9)
  cytidine + ATP = CMP + ADP + H(+) [RHEA:24674]
  uridine + ATP = UMP + ADP + H(+) [RHEA:16825]

Pathway: UMP biosynthesis via salvage pathway (pyrimidine metabolism) in [Clostridium] innocuum 2959.
